# FBXW11
Organism: Homo sapiens
Evidence: text mining, prediction, high-throughput screens or automatic expansion of pathway diagrams; not curated as such by hand
Identifier: Q9UKB1
Protein name: F-box/WD repeat-containing protein 11

Text-mined or predicted regulation:
- Transcription factors without a cited paper, each regulates transcription of FBXW11: ADNP, AHR, ATF2, BATF, BCL11A, CEBPG, CREM, DUX4, E2F5, EOMES, ERG, FOXP1, GATA1, HINFP, IRF4, IRF9, JUNB, LEF1, MAF, MEF2C, NANOG, NFE2, NR4A1, PAX5, PAX8, PGR, POU5F1, RUNX3, SETDB1, SMAD1, TCF7, TERF1, THAP11, ZEB2, ZNF750, ZNF83 [ReMap, DoRothEA confidence D]; CEBPA, CTCF, FOXA1, GATA2, RUNX1, SPI1, TAL1 [PAZAR, ReMap, DoRothEA confidence B]; E2F4, EGR1, ESR1, ETS1, FOS, PRDM14, SOX2, STAT1, TFAP2C [PAZAR, DoRothEA confidence D]; GABPA [ENCODE-proximal, ReMap, DoRothEA confidence D]; GATA3 [HOCOMOCO, PAZAR, ReMap, DoRothEA confidence B]; MEF2A, ZNF644 [ARACNe-GTEx, ReMap, DoRothEA confidence C]; SIX5 [ENCODE-proximal]; ZNF263 [ENCODE-proximal, PAZAR, DoRothEA confidence D]